Alginate biosynthesis in Martelella mediterranea DSM 17316

Class: Glycan biosynthesis. Proteins placed by automatic annotation (unreviewed entries).

Other members. Genes: Mame_02310 (A0A1U9Z1U7)
